Protein biosynthesis > organelle machinery > plastidial ribosome > large ribosomal subunit proteome > component psRPL24
Chlamydomonas reinhardtii, MapMan bin assignment (PLAZA 5.0)

Identifier: 17.7.2.1.22
Parent bin: Protein biosynthesis > organelle machinery > plastidial ribosome > large ribosomal subunit proteome

Genes assigned to this bin (1):
- CHLRE_16g652550v5 (uncharacterized protein)
